Organism: Candidatus Carsonella ruddii (Diaphorina cf. continua). Proteins placed by automatic annotation (unreviewed entries).

Member: methylenetetrahydrofolate reductase (NADH) (EC 1.5.1.54); methylenetetrahydrofolate reductase [NAD(P)H] (EC 1.5.1.20). Genes: metF (CRDco_0150, A0A7R6VY71)
  (6S)-5-methyl-5,6,7,8-tetrahydrofolate + NAD(+) = (6R)-5,10-methylene-5,6,7,8-tetrahydrofolate + NADH + H(+) [RHEA:19821]

Pathway: tetrahydrofolate interconversion (one-carbon metabolism) in Candidatus Carsonella ruddii (Diaphorina cf. continua).
